Organism: Trochodendron aralioides
Source: MapMan bin assignment (PLAZA 5.0)

Genes assigned to this bin (2):
- TAR376G0467
- TAR636G0192

MapMan bin: Vesicle trafficking > post-Golgi trafficking > vesicle tethering > TRAPP-III-complex-specific components > component TRAPPC12
Identifier: 22.3.4.7.3
Parent bin: Vesicle trafficking > post-Golgi trafficking > vesicle tethering > TRAPP-III-complex-specific components
